Galactose degradation II

Organism: Lathyrus sativus
Source: Plant Reactome R-LST-1119452; GO: beta-D-galactose catabolic process via UDP-galactose, Leloir pathway (GO:0033499)

Inferred computationally, by protein orthology, from the curated rice pathway; names of forms and residue numbers follow that pathway's proteins.

Part of: Carbohydrate metabolism

Steps, following the curated links (steps without a link are placed after those that make their inputs), forming a cycle whose starting point here is arbitrary:

Reaction 1: UTP--glucose-1-phosphate uridylyltransferase
Equation: PPi + UDP-Glc → G1P + UTP
Takes place in: cytosol
Enzyme or catalyst: Homologues of UTP--glucose-1-phosphate uridylyltransferase (LOC_OS01G15910.1), UTP:glucose-1-phosphate uridylyltransferase activity (EC 2.7.7.9)
Where:
  UDP-Glc = UDP-alpha-D-glucose(2-)
  G1P = alpha-D-glucose 1-phosphate(2-)
  Homologues of UTP--glucose-1-phosphate uridylyltransferase (LOC_OS01G15910.1) = any of gene-LATHSAT_LOCUS19352, gene-LATHSAT_LOCUS7321
Follows, from another pathway: Phosphoglucomutase (in Starch biosynthesis)
Followed by: step 3, step 2
Leads on, in another pathway, to: Phosphoglucomutase (in Starch biosynthesis); Sucrose-phosphate synthase (in Sucrose biosynthesis); Phosphoglucomutase (plastid stroma) (in Starch biosynthesis)

Reaction 2: UDP-glucose 4-epimerase
Equation: UDP-Gal → UDP-Glc
Takes place in: cytosol
Enzyme or catalyst: UDP-glucose 4-epimerase, UDP-glucose 4-epimerase activity (EC 5.1.3.2)
Where:
  UDP-Gal = UDP-alpha-D-galactose(2-)
  UDP-glucose 4-epimerase = any of Homologues of UDP-glucose 4-epimerase (LOC_OS09G35800.1), Homologues of NAD dependent epimerase/dehydratase family protein (LOC_OS09G15420.1)
  Homologues of UDP-glucose 4-epimerase (LOC_OS09G35800.1) = any of gene-LATHSAT_LOCUS2674, gene-LATHSAT_LOCUS2675, gene-LATHSAT_LOCUS31110
  Homologues of NAD dependent epimerase/dehydratase family protein (LOC_OS09G15420.1) = any of gene-LATHSAT_LOCUS8409, gene-LATHSAT_LOCUS31298
Followed by: step 3, step 1

Reaction 3: Sucrose synthase
Equation: Fru + UDP-Glc → Suc + UDP
Takes place in: cytosol
Enzyme or catalyst: sucrose synthase, sucrose synthase activity (EC 2.4.1.13)
Where:
  Fru = D-fructose
  Suc = sucrose
  sucrose synthase = any of Homologues of sucrose synthase (LOC_OS07G42490.1), Homologues of sucrose synthase (LOC_OS04G24430.1), Homologues of sucrose synthase (LOC_OS03G22120.1)
  Homologues of sucrose synthase (LOC_OS07G42490.1) = any of gene-LATHSAT_LOCUS1841, gene-LATHSAT_LOCUS17290
  Homologues of sucrose synthase (LOC_OS04G24430.1) = any of gene-LATHSAT_LOCUS2015, gene-LATHSAT_LOCUS7328
  Homologues of sucrose synthase (LOC_OS03G22120.1) = any of gene-LATHSAT_LOCUS13055, gene-LATHSAT_LOCUS25297
Followed by: step 1

Reaction 4: Galactokinase
Equation: ATP + Gal → Gal1P + ADP
Takes place in: cytosol
Enzyme or catalyst: gene-LATHSAT_LOCUS17182, galactokinase activity (EC 2.7.1.6)
Where:
  Gal = aldehydo-D-galactose
  Gal1P = alpha-D-galactose 1-phosphate

Genes (14): gene-LATHSAT_LOCUS13055, gene-LATHSAT_LOCUS17182, gene-LATHSAT_LOCUS17290, gene-LATHSAT_LOCUS1841, gene-LATHSAT_LOCUS19352, gene-LATHSAT_LOCUS2015, gene-LATHSAT_LOCUS25297, gene-LATHSAT_LOCUS2674, gene-LATHSAT_LOCUS2675, gene-LATHSAT_LOCUS31110, gene-LATHSAT_LOCUS31298, gene-LATHSAT_LOCUS7321, gene-LATHSAT_LOCUS7328, gene-LATHSAT_LOCUS8409